One subsystem of AGORA2 Streptococcus sanguinis SK1057, a genome-scale metabolic model of Streptococcus sanguinis SK1057, version 2.01: 23 reactions and 41 genes.

reaction | equation | compartment | EC | gene rule | PMID
acetate kinase | Acetate + ATP <-> Acetyl phosphate + ADP | cytosol | 2.7.2.1 | HMPREF9394_RS00280 or WP_004188066.1 or WP_004189068.1 | -
phosphotransacetylase | Acetyl-CoA + phosphate <-> Acetyl phosphate + CoA | cytosol | 2.3.1.8 | pta or HMPREF9394_RS05035 | -
(R)-Acetoin racemase | (R)-Acetoin <-> (S)-Acetoin | cytosol | - | WP_002920304.1 or HMPREF9394_RS09355 | -
alcohol dehydrogenase (glycerol) | D-Glyceraldehyde + H+ + NADH <-> Glycerol + NAD+ | cytosol | 1.1.1.1 | HMPREF9394_RS01830 or WP_002902508.1 or HMPREF9394_RS03735 or HMPREF9394_RS08470 or HMPREF9394_RS10190 | -
2-Hydroxyethylenedicarboxylate hydro-lyase | enol-Oxaloacetate <-> Acetylenedicarboxylate + H2O | cytosol | - | WP_002919551.1 | -
acetylenedicarboxylate carboxy-lyase (pyruvate-forming) | Acetylenedicarboxylate + H2O + H+ <-> CO2 + Pyruvate | cytosol | - | WP_002919551.1 | -
2-aceto-2-hydroxybutanoate synthase | 2-Oxobutanoate + H+ + Pyruvate -> (S)-2-Aceto-2-hydroxybutanoate + CO2 | cytosol | 2.2.1.6 | WP_002920162.1 | -
pyruvate formate lyase | CoA + Pyruvate -> Acetyl-CoA + Formate | cytosol | 2.3.1.54 | (HMPREF9394_RS00735 or HMPREF9394_RS00985) or (HMPREF9394_RS00700 or HMPREF9394_RS07705) | -
acetaldehyde dehydrogenase (acetylating) | Acetaldehyde + CoA + NAD+ <-> Acetyl-CoA + H+ + NADH | cytosol | 1.2.1.10 | WP_004188091.1 or (HMPREF9394_RS10190 or HMPREF9394_RS01875) | -
Acetyl-CoA:carbon-dioxide ligase (ADP-forming) | Acetyl-CoA + Carboxybiotin-carboxyl-carrier protein -> Holocarboxylase (biotin covalent bound to Lys residue of apoC) + Malonyl-CoA | cytosol | 6.4.1.2 | HMPREF9394_RS08530 and HMPREF9394_RS08535 | -
pyruvate oxidase | H+ + O2 + phosphate + Pyruvate -> Acetyl phosphate + CO2 + Hydrogen peroxide | cytosol | 1.2.3.3 | HMPREF9394_RS01200 or WP_004188735.1 | -
Lactaldehyde Dehydrogenase | H2O + (S)-lactaldehyde + NAD+ -> 2 H+ + L-lactate + NADH | cytosol | 1.2.1.22 | HMPREF9394_RS09215 | -
S lactate acetaldehyde lyase formate forming | L-lactate -> Acetaldehyde + Formate | cytosol | - | HMPREF9394_RS04220 | -
L-Lactate dehydrogenase, irreversible | 2 Ferricytochrome c + L-lactate -> 2 Ferrocytochrome C + 2 H+ + Pyruvate | cytosol | - | HMPREF9394_RS05105 or WP_032911971.1 | -
L-Lactate dehydrogenase (ubiquinone) | L-lactate + Ubiquinone-8 -> Pyruvate + Ubiquinol-8 | cytosol | 1.1.2.3 | WP_032911971.1 or HMPREF9394_RS05105 | -
L-Lactate dehydrogenase (menaquinone) | L-lactate + Menaquinone 8 -> Menaquinol 8 + Pyruvate | cytosol | 1.1.2.3 | WP_032911971.1 or HMPREF9394_RS05105 | -
Lactaldehyde reductase (glycolaldehyde) | glycolaldehyde + H+ + NADH <-> 1,2-Ethanediol + NAD+ | cytosol | - | WP_004185326.1 | -
Malic Enzyme (NADP) | L-malate + NADP+ -> CO2 + NADPH + Pyruvate | cytosol | 1.1.1.40 | WP_004185389.1 | -
phosphoenolpyruvate carboxylase, reversible | H+ + Oxaloacetate + phosphate <-> CO2 + H2O + Phosphoenolpyruvate | cytosol | 4.1.1.31 | HMPREF9394_RS06730 or WP_004186195.1 | -
Dihydroxyacetone phosphotransferase | glycerone + Phosphoenolpyruvate -> Dihydroxyacetone phosphate + Pyruvate | cytosol | 2.7.1.121 | HMPREF9394_RS10295 or HMPREF9394_RS10295 or HMPREF9394_RS10300 or HMPREF9394_RS10305 | -
Pyrophosphate:acetate phosphotransferase | Acetate + Diphosphate -> Acetyl phosphate + phosphate | cytosol | - | HMPREF9394_RS02800 or WP_002921836.1 | -
Hydroxyacylglutathione Hydrolase | H2O + (R)-S-lactoylglutathionate(1-) -> Reduced glutathione + H+ + D-lactate | cytosol | 3.1.2.6 | HMPREF9394_RS03520 | -
Lactoylglutathione Lyase | Reduced glutathione + methylglyoxal -> (R)-S-lactoylglutathionate(1-) | cytosol | 4.4.1.5 | HMPREF9394_RS03950 or WP_004188733.1 or WP_002919182.1 | -

Subsystem: Pyruvate metabolism